Protein homeostasis > ubiquitin-proteasome system > membrane-associated protein degradation > CDC48-NPL4-UFD1 chaperone complex > component NPL4
Oryza alta, MapMan bin assignment (PLAZA 5.0)

Identifier: 19.2.4.1.3
Parent bin: Protein homeostasis > ubiquitin-proteasome system > membrane-associated protein degradation > CDC48-NPL4-UFD1 chaperone complex

Genes assigned to this bin (2):
- GWHGAZTO002712
- GWHGAZTO055132
